# Pentose phosphate pathway - Candidatus Bandiella numerosa
KEGG pathway bnu00030
Organism: Candidatus Bandiella numerosa (Prokaryotes > Bacteria > Alphaproteobacteria > Bandiella)
Genes are placed on KEGG's reference pathway by orthology. The organism may not use every step.
Class: Metabolism > Carbohydrate metabolism

Pentose phosphate pathway, non-oxidative phase, fructose-6P => ribose-5P (module M00007, complete in this genome)
(1) D-Fructose 6-phosphate + D-Glyceraldehyde 3-phosphate <=> D-Erythrose 4-phosphate + D-Xylulose 5-phosphate (R01067, EC 2.2.1.1). Catalysed by transketolase: tkt (N3Z17_03005).
(2) D-Erythrose 4-phosphate + D-Fructose 6-phosphate <=> Sedoheptulose 7-phosphate + D-Glyceraldehyde 3-phosphate. Sedoheptulose 7-phosphate + D-Glyceraldehyde 3-phosphate <=> D-Erythrose 4-phosphate + D-Fructose 6-phosphate (R08575, EC 2.2.1.2). Catalysed by transaldolase: fsa (N3Z17_06095).
(3) Sedoheptulose 7-phosphate + D-Glyceraldehyde 3-phosphate <=> D-Ribose 5-phosphate + D-Xylulose 5-phosphate (R01641, EC 2.2.1.1). Catalysed by transketolase: tkt.
(4) D-Xylulose 5-phosphate <=> D-Ribulose 5-phosphate. D-Ribulose 5-phosphate <=> D-Xylulose 5-phosphate (R01529, EC 5.1.3.1). Catalysed by ribulose-phosphate 3-epimerase: rpe (N3Z17_02370).
(5) D-Ribulose 5-phosphate <=> D-Ribose 5-phosphate. D-Ribose 5-phosphate <=> D-Ribulose 5-phosphate (R01056, EC 5.3.1.6). Catalysed by ribose 5-phosphate isomerase B: rpiB (N3Z17_05385).

Pentose phosphate pathway (Pentose phosphate cycle) (module M00004, partly present)
(1) beta-D-Glucose 6-phosphate => D-Glucono-1,5-lactone 6-phosphate. Reaction R02736 or R10907. No gene is listed for this step.
(2) D-Glucono-1,5-lactone 6-phosphate => 6-Phospho-D-gluconate. Reaction R02035. No gene is listed for this step.
(3) 6-Phospho-D-gluconate => D-Ribulose 5-phosphate. Reaction R01528 or R10221. No gene is listed for this step.
(4) D-Ribulose 5-phosphate <=> D-Xylulose 5-phosphate. Reaction R01529 (rpe), as in step 4 of module M00007.
(5) From the product of step 3: D-Ribulose 5-phosphate <=> D-Ribose 5-phosphate. Reaction R01056 (rpiB), as in step 5 of module M00007.
(6) D-Ribose 5-phosphate + D-Xylulose 5-phosphate <=> Sedoheptulose 7-phosphate + D-Glyceraldehyde 3-phosphate. Reaction R01641 (tkt), as in step 3 of module M00007.
(7) Sedoheptulose 7-phosphate + D-Glyceraldehyde 3-phosphate <=> D-Erythrose 4-phosphate + D-Fructose 6-phosphate. Reaction R08575 (fsa), as in step 2 of module M00007.
(8) D-Erythrose 4-phosphate + D-Xylulose 5-phosphate <=> D-Fructose 6-phosphate + D-Glyceraldehyde 3-phosphate. Reaction R01067 (tkt), as in step 1 of module M00007.
(9) D-Fructose 6-phosphate <=> alpha-D-Glucose 6-phosphate. alpha-D-Glucose 6-phosphate <=> D-Fructose 6-phosphate (R13199, EC 5.3.1.9). Catalysed by glucose-6-phosphate isomerase: N3Z17_04470.
(10) alpha-D-Glucose 6-phosphate <=> beta-D-Glucose 6-phosphate (R02739, EC 5.3.1.9). Catalysed by glucose-6-phosphate isomerase: N3Z17_04470.

Further reactions
- D-Fructose 1,6-bisphosphate <=> D-Glyceraldehyde 3-phosphate. D-Fructose 1,6-bisphosphate <=> Glycerone phosphate + D-Glyceraldehyde 3-phosphate (R01068, EC 4.1.2.13). Catalysed by fructose-bisphosphate aldolase, class I: N3Z17_01390.
- D-Ribose 5-phosphate <=> 5-Phospho-alpha-D-ribose 1-diphosphate. ATP + D-Ribose 5-phosphate <=> AMP + 5-Phospho-alpha-D-ribose 1-diphosphate (R01049, EC 2.7.6.1). Catalysed by ribose-phosphate pyrophosphokinase: prs (N3Z17_03000).
- D-Fructose 1,6-bisphosphate => D-Fructose 6-phosphate. D-Fructose 1,6-bisphosphate + H2O <=> D-Fructose 6-phosphate + Orthophosphate (R00762, EC 3.1.3.11). Catalysed by fructose-1,6-bisphosphatase II / sedoheptulose-1,7-bisphosphatase: glpX (N3Z17_02375).
- alpha-D-Glucose 6-phosphate <=> beta-D-Fructose 6-phosphate (R02740, EC 5.3.1.9). Catalysed by glucose-6-phosphate isomerase: N3Z17_04470.

Modules complete in this genome
- PRPP biosynthesis, ribose-5P => PRPP (M00005)
- Pentose phosphate pathway, non-oxidative phase, fructose-6P => ribose-5P (M00007)
